# Lipid metabolism > lipid degradation > triacylglycerol lipase activities

Organism: Phyllostachys edulis
Source: MapMan bin assignment (PLAZA 5.0)

Lipid metabolism > lipid degradation > triacylglycerol lipase activities > monoacylglycerol lipase (12):
PH02Gene04960 PH02Gene06984 PH02Gene11717 PH02Gene14766 PH02Gene18948 PH02Gene20021 PH02Gene34362 PH02Gene38043 PH02Gene40519 PH02Gene44160 PH02Gene47439 PH02Gene49207

Lipid metabolism > lipid degradation > triacylglycerol lipase activities > diacyl-/triacylglycerol lipase activities (17):
PH02Gene30092 PH02Gene25296 PH02Gene14310 PH02Gene32964 PH02Gene31441 PH02Gene29184 PH02Gene00437 PH02Gene02522 PH02Gene43734 PH02Gene06376 PH02Gene30186 PH02Gene13515 PH02Gene10799 PH02Gene13676 PH02Gene24655 PH02Gene00776 PH02Gene25791

Identifier: 5.7.1
Parent bin: Lipid metabolism > lipid degradation
Child terms with annotated genes: Lipid metabolism > lipid degradation > triacylglycerol lipase activities > monoacylglycerol lipase (12); Lipid metabolism > lipid degradation > triacylglycerol lipase activities > diacyl-/triacylglycerol lipase activities (17)
